One subsystem of Psychrobacter_glaciei_S33_bc28_testmultiplegenomes (TheMEMOLab/SalmonMicrobialGenomeAtlas_SMGA), a genome-scale metabolic model of Psychrobacter glaciei: 9 reactions and 16 genes.

1. 2-Oxo-2,5-dihydrofuran-5-acetate delta3-delat2-isomerase
   Muconolactone <=> 5-Oxo-4,5-dihydrofuran-2-acetate  (cytosol)
   Genes: Psychrobacter_glaciei_S33_bc28__testmultiplegenomes.RAST.CDS.2885

2. 3-oxoadipate enol-lactone hydrolase, EC 3.1.1.24
   5-Oxo-4,5-dihydrofuran-2-acetate + H2O => 3-Oxoadipate + H+  (cytosol)
   Genes: Psychrobacter_glaciei_S33_bc28__testmultiplegenomes.RAST.CDS.2874 or Psychrobacter_glaciei_S33_bc28__testmultiplegenomes.RAST.CDS.2774

3. 3-oxoadipate CoA-transferase, EC 2.8.3.6
   3-Oxoadipate + Succinyl-CoA => 3-Oxoadipyl-CoA + Succinate  (cytosol)
   Genes: Psychrobacter_glaciei_S33_bc28__testmultiplegenomes.RAST.CDS.817 or Psychrobacter_glaciei_S33_bc28__testmultiplegenomes.RAST.CDS.818 or Psychrobacter_glaciei_S33_bc28__testmultiplegenomes.RAST.CDS.2877 or Psychrobacter_glaciei_S33_bc28__testmultiplegenomes.RAST.CDS.2876

4. 3-oxoadipyl-CoA thiolase, EC 2.3.1.16, 2.3.1.174
   CoA + 3-Oxoadipyl-CoA => Acetyl-CoA + Succinyl-CoA  (cytosol)
   Genes: Psychrobacter_glaciei_S33_bc28__testmultiplegenomes.RAST.CDS.2859 or Psychrobacter_glaciei_S33_bc28__testmultiplegenomes.RAST.CDS.2875

5. benzoate 1,2-dioxygenase, EC 1.14.12.10
   benzoate + H+ + NADH + O2 => cis-1,2-dihydroxycyclohexa-3,5-diene-1-carboxylate + NAD+  (cytosol)
   Genes: (Psychrobacter_glaciei_S33_bc28__testmultiplegenomes.RAST.CDS.2881 or Psychrobacter_glaciei_S33_bc28__testmultiplegenomes.RAST.CDS.2882) or Psychrobacter_glaciei_S33_bc28__testmultiplegenomes.RAST.CDS.2883 or Psychrobacter_glaciei_S33_bc28__testmultiplegenomes.RAST.CDS.2880

6. 1,2-dihydrodihydroxybenzoate dehydrogenase, EC 1.3.1.25
   cis-1,2-dihydroxycyclohexa-3,5-diene-1-carboxylate + NAD+ => Catechol + CO2 + H+ + NADH  (cytosol)
   Genes: Psychrobacter_glaciei_S33_bc28__testmultiplegenomes.RAST.CDS.2879

7. catechol 1,2-dioxygenase, EC 1.13.11.1
   Catechol + O2 => cis,cis-Muconate + H+  (cytosol)
   Genes: Psychrobacter_glaciei_S33_bc28__testmultiplegenomes.RAST.CDS.2884

8. muconate cycloisomerase, EC 5.5.1.1
   cis,cis-Muconate + H+ <=> mucolactone  (cytosol)
   Genes: Psychrobacter_glaciei_S33_bc28__testmultiplegenomes.RAST.CDS.2886

9. Benzoate 1,2-dioxygenase, NADP
   benzoate + H+ + NADPH + O2 => cis-1,2-dihydroxycyclohexa-3,5-diene-1-carboxylate + NADP+  (cytosol)
   Genes: (Psychrobacter_glaciei_S33_bc28__testmultiplegenomes.RAST.CDS.2882 or Psychrobacter_glaciei_S33_bc28__testmultiplegenomes.RAST.CDS.2881) or Psychrobacter_glaciei_S33_bc28__testmultiplegenomes.RAST.CDS.2883

Genes: Psychrobacter_glaciei_S33_bc28__testmultiplegenomes.RAST.CDS.2885, Psychrobacter_glaciei_S33_bc28__testmultiplegenomes.RAST.CDS.817, Psychrobacter_glaciei_S33_bc28__testmultiplegenomes.RAST.CDS.818, Psychrobacter_glaciei_S33_bc28__testmultiplegenomes.RAST.CDS.2877, Psychrobacter_glaciei_S33_bc28__testmultiplegenomes.RAST.CDS.2876, Psychrobacter_glaciei_S33_bc28__testmultiplegenomes.RAST.CDS.2859, Psychrobacter_glaciei_S33_bc28__testmultiplegenomes.RAST.CDS.2875, Psychrobacter_glaciei_S33_bc28__testmultiplegenomes.RAST.CDS.2881, Psychrobacter_glaciei_S33_bc28__testmultiplegenomes.RAST.CDS.2882, Psychrobacter_glaciei_S33_bc28__testmultiplegenomes.RAST.CDS.2883, Psychrobacter_glaciei_S33_bc28__testmultiplegenomes.RAST.CDS.2880, Psychrobacter_glaciei_S33_bc28__testmultiplegenomes.RAST.CDS.2879, Psychrobacter_glaciei_S33_bc28__testmultiplegenomes.RAST.CDS.2884, Psychrobacter_glaciei_S33_bc28__testmultiplegenomes.RAST.CDS.2886, Psychrobacter_glaciei_S33_bc28__testmultiplegenomes.RAST.CDS.2874, Psychrobacter_glaciei_S33_bc28__testmultiplegenomes.RAST.CDS.2774

Subsystem: Benzoate degradation